A KEGG organism pathway
Organism: Bubalus kerabau (carabao) (Eukaryotes > Animals > Mammals > Artiodactyla)
The steps and any description are KEGG's general ones. This genome's genes are matched to them by orthology.
Only part of this genome's gene assignments is listed here.

## Reaction sequence 1 (genes listed for only part of it)
1) D-Ribulose 1,5-bisphosphate => 2-Phosphoglycolate + 3-Phospho-D-glycerate. Reaction R03140.
2) 2-Phosphoglycolate => Glycolate. 2-Phosphoglycolate + H2O <=> Glycolate + Orthophosphate (R01334, EC 3.1.3.18). Catalysed by phosphoglycolate phosphatase: PGP (129637766).
3) Glycolate + Oxygen <=> Glyoxylate + Hydrogen peroxide (R00475, EC 1.1.3.15). Catalysed by (S)-2-hydroxy-acid oxidase: HAO1 (129625654), HAO2 (129656079).
4) Hydrogen peroxide => Oxygen. 2 Hydrogen peroxide <=> Oxygen + 2 H2O (R00009, EC 1.11.1.6). Catalysed by catalase: CAT (129629306).
5) From the product of step 3: Glyoxylate + L-Glutamate => 2-Oxoglutarate + Glycine. Glycine + 2-Oxoglutarate <=> Glyoxylate + L-Glutamate (R00372, EC 2.6.1.44). Catalysed by alanine-glyoxylate transaminase / (R)-3-amino-2-methylpropionate-pyruvate transaminase: AGXT2 (129633078); alanine-glyoxylate transaminase / serine-glyoxylate transaminase / serine-pyruvate transaminase: AGXT (129656377).
Alternative to step 5: Glyoxylate => Glycine. L-Alanine + Glyoxylate <=> Pyruvate + Glycine (R00369, EC 2.6.1.44). Catalysed by alanine-glyoxylate transaminase / (R)-3-amino-2-methylpropionate-pyruvate transaminase: AGXT2; alanine-glyoxylate transaminase / serine-glyoxylate transaminase / serine-pyruvate transaminase: AGXT.
6) Glycine => L-Serine. 5,10-Methylenetetrahydrofolate + Glycine + H2O <=> Tetrahydrofolate + L-Serine (R00945, EC 2.1.2.1). Catalysed by glycine hydroxymethyltransferase: SHMT1 (129649195), SHMT2 (129650156).
7) L-Serine + Glyoxylate <=> Hydroxypyruvate + Glycine (R00588, EC 2.6.1.45). Catalysed by alanine-glyoxylate transaminase / serine-glyoxylate transaminase / serine-pyruvate transaminase: AGXT.
8) Hydroxypyruvate => D-Glycerate. D-Glycerate + NAD+ <=> Hydroxypyruvate + NADH + H+ (R01388, EC 1.1.1.81). Catalysed by glyoxylate/hydroxypyruvate reductase: GRHPR (129650264). Alternatively: D-Glycerate + NADP+ <=> Hydroxypyruvate + NADPH + H+ (R01392, EC 1.1.1.79, 1.1.1.81). Catalysed by glyoxylate/hydroxypyruvate reductase: GRHPR.
9) D-Glycerate => 3-Phospho-D-glycerate. Reaction R01514.
10) From the product of step 7: Glycine => Ammonia. Glycine + Tetrahydrofolate + NAD+ <=> 5,10-Methylenetetrahydrofolate + Ammonia + CO2 + NADH + H+ (R01221, EC 1.4.1.27). Catalysed by dihydrolipoyl dehydrogenase: DLD (129659148); glycine cleavage system T protein (aminomethyltransferase): AMT (129635361).

## Reaction sequence 2 (genes listed for only part of it)
1) Acetyl-CoA + Oxaloacetate <=> Citrate. Citrate + CoA <=> Acetyl-CoA + H2O + Oxaloacetate (R00351, EC 2.3.3.1). Catalysed by citrate synthase: CS (129649909).
2) Citrate <=> cis-Aconitate. Citrate <=> cis-Aconitate + H2O (R01325, EC 4.2.1.3). Catalysed by aconitate hydratase: ACO2 (129641631), ACO1 (129649864).
3) cis-Aconitate <=> Isocitrate. Isocitrate <=> cis-Aconitate + H2O (R01900, EC 4.2.1.3). Catalysed by aconitate hydratase: ACO2, ACO1.
4) Isocitrate => Glyoxylate. Reaction R00479.
5) Acetyl-CoA + Glyoxylate => (S)-Malate. Reaction R00472 or R00473 then R10612.
6) (S)-Malate <=> Oxaloacetate. (S)-Malate + NAD+ <=> Oxaloacetate + NADH + H+ (R00342, EC 1.1.1.37). Catalysed by malate dehydrogenase: MDH1 (129623226); malate dehydrogenase: MDH2 (129637305).

## Reaction sequence 3 (genes listed for only part of it)
1) Propanoyl-CoA => (S)-Methylmalonyl-CoA. ATP + Propanoyl-CoA + HCO3- <=> ADP + Orthophosphate + (S)-Methylmalonyl-CoA (R01859, EC 6.4.1.3). Catalysed by propionyl-CoA carboxylase alpha subunit: PCCA (129624717); propionyl-CoA carboxylase beta subunit: PCCB (129644149).
2) (S)-Methylmalonyl-CoA => (R)-Methylmalonyl-CoA. Reaction R02765.
3) (R)-Methylmalonyl-CoA <=> Succinyl-CoA (R00833, EC 5.4.99.2). Catalysed by methylmalonyl-CoA mutase: MMUT (129645818).

## Further reactions
Acetyl-CoA => Acetoacetyl-CoA. 2 Acetyl-CoA <=> CoA + Acetoacetyl-CoA (R00238, EC 2.3.1.9). Catalysed by acetyl-CoA C-acetyltransferase: ACAT2 (129620227), ACAT1 (129628376).
Glycolate <=> Glyoxylate. Glycolate + NADP+ <=> Glyoxylate + NADPH + H+ (R00465, EC 1.1.1.79). Catalysed by glyoxylate/hydroxypyruvate reductase: GRHPR.
L-Glutamate => L-Glutamine. ATP + L-Glutamate + Ammonia <=> ADP + Orthophosphate + L-Glutamine (R00253, EC 6.3.1.2). Catalysed by glutamine synthetase: GLUL (129653322).
Hydroxypyruvate <=> 2-Hydroxy-3-oxopropanoate (R01394, EC 5.3.1.22). Catalysed by hydroxypyruvate isomerase: HYI (129655570).
D-Glycerate => 2-Phospho-D-glycerate. D-Glycerate + ATP <=> 2-Phospho-D-glycerate + ADP (R08572, EC 2.7.1.165). Catalysed by glycerate 2-kinase: GLYCTK (129635287).
Acetate => Acetyl-CoA. ATP + Acetate + CoA <=> AMP + Diphosphate + Acetyl-CoA (R00235, EC 6.2.1.1). Catalysed by acetyl-CoA synthetase: ACSS1 (129625595), ACSS2 (129625873).
4-Hydroxy-2-oxoglutarate <=> Pyruvate + Glyoxylate (R00470, EC 4.1.3.16). Catalysed by 4-hydroxy-2-oxoglutarate aldolase: HOGA1 (129636603).

The pathway described above: Glyoxylate and dicarboxylate metabolism - Bubalus kerabau (carabao)
KEGG pathway bke00630
Class: Metabolism > Carbohydrate metabolism
